EMBL GEMs Acetitomaculum ruminis DSM 5522: Methylglyoxal Metabolism
Organism: Acetitomaculum ruminis DSM 5522
3 reactions and 5 genes.
The model file names no subsystems; reactions are grouped by the subsystem or pathway that their identifiers have in BiGG, VMH, KEGG or MetaCyc, so a group may be only a fragment of its pathway.

reaction | equation | compartment | EC | gene rule | PMID
GLYOX: Hydroxyacylglutathione hydrolase | H2O + (R)-S-Lactoylglutathione => Reduced glutathione + H+ + D-Lactate | cytosol | 3.1.2.6 | WP_092874553.1 | -
MGSA: Methylglyoxal synthase | Dihydroxyacetone phosphate => Methylglyoxal + Phosphate | cytosol | 4.2.3.3 | WP_092869882.1 or WP_092871444.1 or WP_092874352.1 (can also be spontaneous) | -
ALR2: Aldose reductase (methylglyoxal) | H+ + Methylglyoxal + Nicotinamide adenine dinucleotide phosphate - reduced => Acetol + Nicotinamide adenine dinucleotide phosphate | cytosol | 1.1.1.- | WP_092874828.1 | -

Genes: WP_092874828.1, WP_092874553.1, WP_092869882.1, WP_092871444.1, WP_092874352.1